GMP biosynthesis in Natrinema saccharevitans

Class: Purine metabolism. Proteins placed by automatic annotation (unreviewed entries).

Sub-pathway: GMP from XMP (L-Gln route)
Step 1 of 1: GMP synthase (glutamine-hydrolyzing) (EC 6.3.5.2). Genes: guaAA (A6E15_11925, A0A1S8AYF7), guaAB (A6E15_13555, A0A1S8AYY4)
  XMP + L-glutamine + ATP + H2O = GMP + L-glutamate + AMP + diphosphate + 2 H(+) [RHEA:11680]
